Organism: Marchantia polymorpha
Source: MapMan bin assignment (MapMan store resource 538)

Genes assigned to this bin (1):
- mapoly0129s0040

MapMan bin: Lipid metabolism > galactolipid and sulfolipid biosynthesis > UDP-sulfoquinovose:DAG sulfoquinovosyltransferase (SQD2)
Identifier: 5.3.7
Parent bin: Lipid metabolism > galactolipid and sulfolipid biosynthesis
